Gemmobacter-aquarius (paromita98/RECONSTRUCTION-OF-GENOME-SCALE-METABOLIC-MODEL): 4-hydroxybenzoate biosynthesis I (eukaryotes)
Organism: Paragemmobacter aquarius
14 reactions and 6 genes.

- 2-Oxoglutarate + L-Tryptophan <-> L-Glutamate + Indolepyruvate in the cytosol. L-Tryptophan:2-oxoglutarate aminotransferase (EC 2.6.1.1, 2.6.1.57, 2.6.1.27), encoded by NZ_CP028918_1_2445599_2446780 or NZ_CP028918_1_351560_352732.
- 2-Oxoglutarate + 5-Hydroxy-L-tryptophan <-> L-Glutamate + 5-Hydroxyindolepyruvate in the cytosol. 5-Hydroxy-L-tryptophan:2-oxoglutarate aminotransferase (EC 2.6.1.1, 2.6.1.57, 2.6.1.27), encoded by NZ_CP028918_1_2445599_2446780 or NZ_CP028918_1_351560_352732.
- NAD + Indolelactate <-> H+ + NADH + Indolepyruvate in the cytosol. Indolelactate:NAD+ oxidoreductase (EC 1.1.1.110, 1.1.1.222), no gene assigned.
- H2O + NAD + p-Hydroxybenzaldehyde <-> 2 H+ + NADH + 4-Hydroxybenzoate in the cytosol. 4-hydroxybenzaldehyde:NAD+ oxidoreductase (EC 1.2.1.28), encoded by NZ_CP028918_1_1433931_1432498 or NZ_CP028918_1_498080_499537 or NZ_CP028918_1_542245_540866 or NZ_CP028918_1_722600_724018.
- NAD + PLCT <-> H+ + NADH + Phenylpyruvate in the cytosol. Phenyllactate:NAD+ oxidoreductase (EC 1.1.1.110, 1.1.1.222), no gene assigned.
- NADP + PLCT <-> H+ + NADPH + Phenylpyruvate in the cytosol. Phenyllactate:NADP+ oxidoreductase (EC 1.1.1.110, 1.1.1.222), no gene assigned.
- NAD + HPL <-> H+ + NADH + p-hydroxyphenylpyruvate in the cytosol. 4-hydroxyphenyllactate:NAD+ oxidoreductase (EC 1.1.1.110, 1.1.1.222), no gene assigned.
- NAD + (R)-3-(4-Hydroxyphenyl)lactate <-> H+ + NADH + p-hydroxyphenylpyruvate in the cytosol. (R)-3-(4-hydroxyphenyl)lactate:NAD+ 2-oxidoreductase (EC 1.1.1.110, 1.1.1.222), no gene assigned.
- NADP + HPL <-> H+ + NADPH + p-hydroxyphenylpyruvate in the cytosol. 4-Hydroxyphenyllactate:NADP+ oxidoreductase (EC 1.1.1.110, 1.1.1.222), no gene assigned.
- NADP + (R)-3-(4-Hydroxyphenyl)lactate <-> H+ + NADPH + p-hydroxyphenylpyruvate in the cytosol. (R)-3-(4-hydroxyphenyl)lactate:NADP+ 2-oxidoreductase (EC 1.1.1.110, 1.1.1.222), no gene assigned.
- H2O + NAD + 3-Hydroxybenzaldehyde <-> 2 H+ + NADH + 3-Hydroxybenzoate in the cytosol. 3-hydroxybenzaldehyde:NAD+ oxidoreductase (EC 1.2.1.28), encoded by NZ_CP028918_1_1433931_1432498 or NZ_CP028918_1_498080_499537 or NZ_CP028918_1_542245_540866 or NZ_CP028918_1_722600_724018.
- H+ + PLCT + Cinnamoyl-CoA -> (E)-Cinnamate + (R)-Phenyllactyl-CoA in the cytosol. (E)-cinnamoyl-CoA:(R)-phenyllactate CoA-transferase (EC 2.8.3.17), no gene assigned.
- Indolelactate + (E)-3-(indol-3-yl)acryloyl-CoA <-> (R)-3-(indol-3-yl)lactoyl-CoA + (2E)-3-(1H-indol-3-yl)prop-2-enoate in the cytosol. 3-(aryl)acryloyl-CoA:(R)-3-(aryl)lactate CoA-transferase (EC 2.8.3.17), no gene assigned.
- 4-Coumaroyl-CoA + (R)-3-(4-Hydroxyphenyl)lactate <-> 4-Coumarate + (2R)-2-hydroxy-3-(4-hydroxyphenyl)propanoyl-CoA in the cytosol. 3-(aryl)acryloyl-CoA:(R)-3-(aryl)lactate CoA-transferase (EC 2.8.3.17), no gene assigned.